Reactions with no subsystem in Myroides guanonis DSM 26542
Subsystem of EMBL GEMs Myroides guanonis DSM 26542, a genome-scale metabolic model of Myroides guanonis DSM 26542. It holds 15 reactions and 10 genes.

1. Arsenate reductase (thioredoxin) (ASR2), EC 1.20.4.4
   Arsenate + Reduced thioredoxin => Arsenite + H2O + Oxidized thioredoxin  (cytosol)
   Genes: WP_090678492.1

2. Cystathionine b synthase (CYSTS_2)
   L-Homocysteine + L-Serine => H2O + L Cystathionine  (cytosol)

3. Cystathionine g lyase (CYSTGL_1)
   H2O + L Cystathionine => 2-Oxobutanoate + L-Cysteine + Ammonium  (cytosol)
   Genes: WP_090678067.1

4. SCYSSL (SCYSSL_1)
   2 Reduced glutathione + S-Sulfo-L-cysteine <=> L-Cysteine + Oxidized glutathione + H+ + Sulfite  (cytosol)

5. Biomass reaction (Growth)
   0.000215957 10-Formyltetrahydrofolate + 0.497466 L-Alanine + 0.000215957 S-Adenosyl-L-methionine + 0.286451 L-Arginine + 0.233442 L-Asparagine + 0.233442 L-Aspartate + 52.4155 ATP + 0.00504062 Calcium + 0.00504062 Chloride + 0.000557809 CoA + 9.68419e-05 Co2+ + 0.129292 CTP + 0.000686609 Cu2+ + 0.0886878 L-Cysteine + 0.0253397 DATP + 0.0261638 DCTP + 0.0261638 DGTP + 0.0253397 DTTP + 0.000215957 FAD + 0.00650293 Fe2+ + 0.00756142 Fe3+ + 0.254849 L-Glutamine + 0.254849 L-Glutamate + 0.59329 Glycine + 0.208303 GTP + 47.0666 H2O + 0.0917461 L-Histidine + 0.281354 L-Isoleucine + 0.189029 Potassium + 0.436303 L-Leucine + 0.332324 L-Lysine + 0.148832 L-Methionine + 0.00840103 Magnesium + 0.000215957 5,10-Methylenetetrahydrofolate + 0.000669178 Mn2+ + 9.68419e-05 Menaquinol 8 + 0.00177318 NAD+ + 0.000432883 NADP+ + 0.179414 L-Phenylalanine + 0.214074 L-Proline + 0.000215957 Pyridoxal 5'-phosphate + 0.000215957 Riboflavin + 0.208977 L-Serine + 0.004201 Sulfate + 0.000215957 5,6,7,8-Tetrahydrofolate + 0.000215957 Thiamine diphosphate + 0.245675 L-Threonine + 0.0550478 L-Tryptophan + 0.133541 L-Tyrosine + 0.0968419 Undecaprenyl-diphospho-N-acetylmuramoyl-(N-acetylglucosamine)-L-ala-D-glu-meso-2,6-diaminopimeloyl-D-ala-D-ala + 0.139553 UTP + 0.409798 L-Valine + 0.000330231 Zinc => 52.2462 ADP + 52.2462 H+ + 52.242 Phosphate + 0.749462 Diphosphate  (cytosol)

6. 3 hydroxyacyl CoA dehydratase  3 hydroxydodecanoyl CoA (ECOAH5_2)
   (S)-3-Hydroxydodecanoyl-CoA <=> H2O + Trans Dodec 2 enoyl CoA  (cytosol)
   Genes: WP_090679966.1

7. Glutathione peroxidase (GTHPe_1)
   Oxidized glutathione + 2 H2O <=> 2 Reduced glutathione + Hydrogen peroxide  (extracellular space)
   Genes: WP_090677638.1

8. 3 hydroxyacyl CoA dehydrogenase  acetoacetyl CoA (HACD1_2)
   Acetoacetyl-CoA + H+ + NADH <=> NAD+ + S 3 Hydroxybutyryl CoA  (cytosol)
   Genes: WP_090677300.1 or WP_090678823.1

9. 3 hydroxyacyl CoA dehydratase  3 hydroxybutanoyl CoA (ECOAH1_2)
   S 3 Hydroxybutyryl CoA <=> Crotonoyl-CoA + H2O  (cytosol)
   Genes: WP_090679966.1

10. Hydroxymethylglutaryl CoA synthase (ir) (HMGCOASi), EC 2.3.3.10
   Acetoacetyl-CoA + Acetyl-CoA + H2O => CoA + H+ + Hydroxymethylglutaryl CoA  (cytosol)

11. Hydroxymethylglutaryl CoA reductase (ir) (HMGCOARi), EC 1.1.1.34
   2 H+ + 2 NADPH + Hydroxymethylglutaryl CoA => CoA + 2 NADP+ + R Mevalonate  (cytosol)
   Genes: WP_090679459.1

12. IMP cyclohydrolase (ICH), EC 3.5.4.10
   5-Formamido-1-(5-phospho-D-ribosyl)imidazole-4-carboxamide => H2O + IMP  (cytosol)
   Genes: WP_090678228.1

13. Phosphoglycerate kinase (PGK_1)
   3-Phospho-D-glyceroyl phosphate + ADP <=> 3-Phospho-D-glycerate + ATP  (cytosol)
   Genes: WP_090680389.1

14. Phosphoglycerate mutase (PGM_1), EC 5.4.2.12
   3-Phospho-D-glycerate <=> D-Glycerate 2-phosphate  (cytosol)
   Genes: WP_090678538.1

15. Succinyldiaminopimelate transaminase (SDPTAi), EC 2.6.1.17
   L-Glutamate + N-Succinyl-2-L-amino-6-oxoheptanedioate => 2-Oxoglutarate + N-Succinyl-LL-2,6-diaminoheptanedioate  (cytosol)

Genes: WP_090678492.1, WP_090678067.1, WP_090679966.1, WP_090677638.1, WP_090677300.1, WP_090678823.1, WP_090679459.1, WP_090678228.1, WP_090680389.1, WP_090678538.1